A KEGG organism pathway
Organism: Flavisolibacter ginsenosidimutans (Prokaryotes > Bacteria > Bacteroidota > Flavisolibacter)
The steps and any description are KEGG's general ones. This genome's genes are matched to them by orthology.

## Reaction sequence 1
Step 1: L-Aspartate => 4-Phospho-L-aspartate. ATP + L-Aspartate <=> ADP + 4-Phospho-L-aspartate (R00480, EC 2.7.2.4). Catalysed by aspartate kinase: FSB75_01490, FSB75_03485; bifunctional aspartokinase / homoserine dehydrogenase 1: thrA (FSB75_08375).
Step 2: 4-Phospho-L-aspartate => L-Aspartate 4-semialdehyde. L-Aspartate 4-semialdehyde + Orthophosphate + NADP+ <=> 4-Phospho-L-aspartate + NADPH + H+ (R02291, EC 1.2.1.11). Catalysed by aspartate-semialdehyde dehydrogenase: FSB75_17775.
Step 3: L-Aspartate 4-semialdehyde <=> L-Homoserine. L-Homoserine + NAD+ <=> L-Aspartate 4-semialdehyde + NADH + H+ (R01773, EC 1.1.1.3). Catalysed by homoserine dehydrogenase: FSB75_02305; bifunctional aspartokinase / homoserine dehydrogenase 1: thrA. Alternatively: L-Homoserine + NADP+ <=> L-Aspartate 4-semialdehyde + NADPH + H+ (R01775, EC 1.1.1.3). Catalysed by homoserine dehydrogenase: FSB75_02305; bifunctional aspartokinase / homoserine dehydrogenase 1: thrA.
Step 4: L-Homoserine => O-Phospho-L-homoserine. ATP + L-Homoserine <=> ADP + O-Phospho-L-homoserine (R01771, EC 2.7.1.39). Catalysed by homoserine kinase: FSB75_08380.
Step 5: O-Phospho-L-homoserine => L-Threonine. O-Phospho-L-homoserine + H2O <=> L-Threonine + Orthophosphate (R01466, EC 4.2.3.1). Catalysed by threonine synthase: FSB75_05245, thrC (FSB75_08385).

## Reaction sequence 2
Step 1: Glycine + Lipoylprotein <=> [Protein]-S8-aminomethyldihydrolipoyllysine + CO2 (R03425, EC 1.4.4.2). Catalysed by glycine cleavage system P protein (glycine dehydrogenase): gcvP (FSB75_08785).
Step 2: [Protein]-S8-aminomethyldihydrolipoyllysine + Tetrahydrofolate <=> Dihydrolipoylprotein + 5,10-Methylenetetrahydrofolate + Ammonia (R04125, EC 2.1.2.10). Catalysed by glycine cleavage system T protein (aminomethyltransferase): gcvT (FSB75_16360).
Step 3: Dihydrolipoylprotein => Lipoylprotein. Dihydrolipoylprotein + NAD+ <=> Lipoylprotein + NADH + H+ (R03815, EC 1.8.1.4). Catalysed by dihydrolipoyl dehydrogenase: lpdA (FSB75_04645).
Step 4: From the substrate of step 2: Glycine + Tetrahydrofolate => Ammonia + 5,10-Methylenetetrahydrofolate. Glycine + Tetrahydrofolate + NAD+ <=> 5,10-Methylenetetrahydrofolate + Ammonia + CO2 + NADH + H+ (R01221, EC 1.4.1.27). Catalysed by glycine cleavage system P protein (glycine dehydrogenase): gcvP; dihydrolipoyl dehydrogenase: lpdA; glycine cleavage system T protein (aminomethyltransferase): gcvT; glycine cleavage system H protein: gcvH (FSB75_14225).

## Reaction sequence 3
Step 1: L-Serine + L-Homocysteine => L-Cystathionine. L-Serine + L-Homocysteine <=> L-Cystathionine + H2O (R01290, EC 4.2.1.22). Catalysed by cystathionine beta-synthase: FSB75_03930.
Step 2: L-Cystathionine <=> L-Cysteine. L-Cystathionine + H2O <=> L-Cysteine + Ammonia + 2-Oxobutanoate (R01001, EC 4.4.1.1). Catalysed by cystathionine gamma-lyase: FSB75_16920.

## Reaction sequence 4 (genes listed for only part of it)
Step 1: 3-Phospho-D-glycerate <=> 3-Phosphonooxypyruvate. 3-Phospho-D-glycerate + NAD+ <=> 3-Phosphonooxypyruvate + NADH + H+ (R01513, EC 1.1.1.95). Catalysed by D-3-phosphoglycerate dehydrogenase / 2-oxoglutarate reductase: serA (FSB75_03420), FSB75_05175, FSB75_16625.
Step 2: 3-Phosphonooxypyruvate <=> O-Phospho-L-serine. O-Phospho-L-serine + 2-Oxoglutarate <=> 3-Phosphonooxypyruvate + L-Glutamate (R04173, EC 2.6.1.52). Catalysed by phosphoserine aminotransferase: serC (FSB75_15420).
Step 3: O-Phospho-L-serine => L-Serine. Reaction R00582. No gene is listed for this step.

## Further reactions
* Glycine <=> L-Serine. 5,10-Methylenetetrahydrofolate + Glycine + H2O <=> Tetrahydrofolate + L-Serine (R00945, EC 2.1.2.1). Catalysed by glycine hydroxymethyltransferase: FSB75_11035.
* L-Serine => Pyruvate. L-Serine <=> Pyruvate + Ammonia (R00220, EC 4.3.1.17, 4.3.1.19). Catalysed by L-serine dehydratase: FSB75_03825; threonine dehydratase: ilvA (FSB75_08390).
* L-Threonine <=> Glycine. L-Threonine <=> Glycine + Acetaldehyde (R00751, EC 4.1.2.48). Catalysed by threonine aldolase: ltaE (FSB75_05315).
* Glycine <=> L-2-Amino-3-oxobutanoic acid. Acetyl-CoA + Glycine <=> CoA + L-2-Amino-3-oxobutanoic acid (R00371, EC 2.3.1.29). Catalysed by glycine C-acetyltransferase: FSB75_06760, kbl (FSB75_13860).
* Glycine <=> L-Allothreonine. L-Allothreonine <=> Glycine + Acetaldehyde (R06171, EC 4.1.2.48). Catalysed by threonine aldolase: ltaE.
* L-Threonine => 2-Oxobutanoate. L-Threonine <=> 2-Oxobutanoate + Ammonia (R00996, EC 4.3.1.19). Catalysed by threonine dehydratase: ilvA.
* L-Serine => L-Cysteine. L-Serine + Hydrogen sulfide <=> L-Cysteine + H2O (R00891, EC 4.2.1.22). Catalysed by cystathionine beta-synthase: FSB75_03930.
* L-Serine => Phosphatidylserine. CDP-diacylglycerol + L-Serine <=> CMP + Phosphatidylserine (R01800, EC 2.7.8.8). Catalysed by CDP-diacylglycerol---serine O-phosphatidyltransferase: FSB75_08960.
* L-Serine => L-Tryptophan. L-Serine + Indoleglycerol phosphate <=> L-Tryptophan + D-Glyceraldehyde 3-phosphate + H2O (R02722, EC 4.2.1.20). Catalysed by tryptophan synthase alpha chain: FSB75_21125; tryptophan synthase beta chain: trpB (FSB75_21115).
* 2-Phospho-D-glycerate <=> 3-Phospho-D-glycerate (R01518, EC 5.4.2.12). Catalysed by 2,3-bisphosphoglycerate-independent phosphoglycerate mutase: FSB75_18255.

The pathway described above: Glycine, serine and threonine metabolism - Flavisolibacter ginsenosidimutans
KEGG pathway fgg00260
Class: Metabolism > Amino acid metabolism

## Modules complete in this genome
* Cysteine biosynthesis, homocysteine + serine => cysteine (M00338)
* Threonine biosynthesis, aspartate => homoserine => threonine (M00018)
* Glycine cleavage system (M00621)
